Methylglyoxal degradation in Varanus komodoensis

Class: Secondary metabolite metabolism. Proteins placed by automatic annotation (unreviewed entries).

Sub-pathway: (R)-lactate from methylglyoxal
Step 1 of 2: lactoylglutathione lyase (EC 4.4.1.5). Genes: GLO1 (A0A8D2ILS5)
  (R)-S-lactoylglutathione = methylglyoxal + glutathione [RHEA:19069]
